# Vesicle trafficking > endocytic trafficking > ESCRT-mediated sorting > ESCRT-II complex > component VPS25

Organism: Daucus carota
Source: MapMan bin assignment (PLAZA 5.0)

Genes assigned to this bin (1):
- DCAR_024956

Identifier: 22.4.1.2.2
Parent bin: Vesicle trafficking > endocytic trafficking > ESCRT-mediated sorting > ESCRT-II complex
